Organism: Luteimonas salinisoli. Proteins placed by automatic annotation (unreviewed entries).

Sub-pathway: D-glyceraldehyde 3-phosphate and glycerone phosphate from D-glucose
Step 2 of 4: glucose-6-phosphate isomerase (EC 5.3.1.9). Genes: pgi (H0E84_02470, A0A853J7Z4)
  alpha-D-glucose 6-phosphate = beta-D-fructose 6-phosphate [RHEA:11816]
Step 3 of 4: diphosphate--fructose-6-phosphate 1-phosphotransferase (EC 2.7.1.90). Genes: pfp (H0E84_17440, A0A853JFQ4)
  beta-D-fructose 6-phosphate + diphosphate = beta-D-fructose 1,6-bisphosphate + phosphate + H(+) [RHEA:13613]
Step 4 of 4: fructose-bisphosphate aldolase (EC 4.1.2.13). Genes: H0E84_14545 (A0A853JE37)
  beta-D-fructose 1,6-bisphosphate = D-glyceraldehyde 3-phosphate + dihydroxyacetone phosphate [RHEA:14729]

Sub-pathway: D-glyceraldehyde 3-phosphate from glycerone phosphate
Step 1 of 1: triose-phosphate isomerase (EC 5.3.1.1). Genes: tpiA (H0E84_06850, A0A853JBY0)
  D-glyceraldehyde 3-phosphate = dihydroxyacetone phosphate [RHEA:18585]

Sub-pathway: pyruvate from D-glyceraldehyde 3-phosphate
Step 2 of 5: phosphoglycerate kinase (EC 2.7.2.3). Genes: pgk (H0E84_14555, A0A853JGN2)
  (2R)-3-phosphoglycerate + ATP = (2R)-3-phospho-glyceroyl phosphate + ADP [RHEA:14801]
Step 3 of 5: phosphoglycerate mutase (2,3-diphosphoglycerate-dependent) (EC 5.4.2.11); phosphoglycerate mutase (2,3-diphosphoglycerate-independent) (EC 5.4.2.12). Genes: gpmI (H0E84_02620, A0A853J823)
  (2R)-2-phosphoglycerate = (2R)-3-phosphoglycerate [RHEA:15901]
Step 4 of 5: phosphopyruvate hydratase (EC 4.2.1.11). Genes: eno (H0E84_00690, A0A853J7Z6)
  (2R)-2-phosphoglycerate = phosphoenolpyruvate + H2O [RHEA:10164]
Step 5 of 5: pyruvate kinase (EC 2.7.1.40). Genes: pyk (H0E84_14550, A0A853JG99)
  pyruvate + ATP = phosphoenolpyruvate + ADP + H(+) [RHEA:18157]

Pathway: glycolysis (carbohydrate degradation) in Luteimonas salinisoli.
